Urate degradation in Acetobacter senegalensis

Class: Purine metabolism. Proteins placed by automatic annotation (unreviewed entries).

Sub-pathway: (S)-allantoin from urate
Step 3 of 3: 2-oxo-4-hydroxy-4-carboxy-5-ureidoimidazoline decarboxylase (EC 4.1.1.97). Genes: ASN_622 (A0A0U5ERP4), ASN_2428 (A0A0U5EXI6), ASN_3556 (A0A0U5FSL5)
  5-hydroxy-2-oxo-4-ureido-2,5-dihydro-1H-imidazole-5-carboxylate + H(+) = (S)-allantoin + CO2 [RHEA:26301]
